# Cell wall organisation > callose > callose synthase

Organism: Brassica napus
Source: MapMan bin assignment (PLAZA 5.0)

Genes assigned to this bin (28):
- A02p01630
- A03p35120
- A05p09030
- A05p34860
- A05p41040
- A07p24480
- A09p02830
- A09p10430
- A09p25870
- A09p66950
- A10p04280
- A10p05140
- A10p25180
- BNapus_Darmor_BZH_scaffold_109p00200
- C02p05840
- C03p42710
- C04p11160
- C04p17680
- C05p03930
- C05p04740
- C05p52710
- C05p60210
- C06p25880
- C08p51190
- C09p02920
- C09p12370
- C09p32750
- C09p64090

Identifier: 21.7.1
Parent bin: Cell wall organisation > callose
